Vesicle trafficking > post-Golgi trafficking > vesicle tethering > RAB-GTPase membrane association > RAB-GTPase geranylgeranyltransferase (RGT) complex > subunit alpha
Populus trichocarpa, MapMan bin assignment (PLAZA 5.0)

Identifier: 22.3.4.4.1.1
Parent bin: Vesicle trafficking > post-Golgi trafficking > vesicle tethering > RAB-GTPase membrane association > RAB-GTPase geranylgeranyltransferase (RGT) complex

Genes assigned to this bin (1):
- LOC7462243 (geranylgeranyl transferase type-2 subunit alpha 1)
